Polyketide sugar unit biosynthesis - Novosphingobium olei
KEGG pathway nol00523
Organism: Novosphingobium olei (Prokaryotes > Bacteria > Alphaproteobacteria > Novosphingobium)
Genes are placed on KEGG's reference pathway by orthology. The organism may not use every step.
Only part of this genome's gene assignments is listed here.
Class: Metabolism > Metabolism of terpenoids and polyketides

dTDP-L-Rha biosynthesis, Glc-1P => dTDP-L-Rha (module M00793, complete in this genome)
1) D-Glucose 1-phosphate => dTDP-glucose. dTTP + D-Glucose 1-phosphate <=> Diphosphate + dTDP-glucose (R02328, EC 2.7.7.24). Catalysed by glucose-1-phosphate thymidylyltransferase: rfbA (NSDW_29470).
2) dTDP-glucose => dTDP-4-oxo-6-deoxy-D-glucose. dTDP-glucose <=> dTDP-4-oxo-6-deoxy-D-glucose + H2O (R06513, EC 4.2.1.46). Catalysed by dTDP-glucose 4,6-dehydratase: rfbB (NSDW_29440).
3) dTDP-4-oxo-6-deoxy-D-glucose <=> dTDP-4-dehydro-beta-L-rhamnose (R06514, EC 5.1.3.13). Catalysed by dTDP-4-dehydrorhamnose 3,5-epimerase: rfbC (NSDW_29460).
4) dTDP-4-dehydro-beta-L-rhamnose => dTDP-L-rhamnose. dTDP-L-rhamnose + NADP+ <=> dTDP-4-dehydro-beta-L-rhamnose + NADPH + H+ (R02777, EC 1.1.1.133). Catalysed by dTDP-4-dehydrorhamnose reductase: rfbD (NSDW_29450).

Modules complete in this genome
* dTDP-L-Rha biosynthesis, Glc-1P => dTDP-L-Rha (M00793)
